quercetin sulfate biosynthesis

Organism: Zea mays M37W
Source: MaizeGDB_E2P2_M37W E2P2 pathway table (computationally predicted pathway/genome database)

Identifier: PWY-6199
Synonyms: quercetin sulphate biosynthesis
Pathway class: Flavonol Biosynthesis
Linked pathways: quercetin -> flavonol biosynthesis -> quercetin glycoside biosynthesis (Arabidopsis) -> methylquercetin biosynthesis
Evidence in the reference record: experimental
References: PMID 17095238, 1309801, 1741382, 16666908

Summary (from the reference record of this pathway):
Flavonoids are a class of plant secondary metabolites widely distributed in the plant kingdom. Over 10,000 flavonoids have been described in the literature [PMID 17587669]. They display important functions as attractants for pollinators, protective agents against UV light and various pathogens, antibiotics, and signal molecules involved in symbiosis with Rhizobia. Apart from their biological functions, they are also known for their antioxidant and anticancer and other bioactivities in humans. Flavonoids are usually found as water-soluble glycosides. However, the occurrence of methoxylated, acylated or sulfated derivatives of flavonoids have also been reported in plants. The presence of over 80 different flavonoids sulfates has been reported from various plant species. Enzymatic sulfonation of flavonoids is catalyzed by a family of sulfotransferases (STs) that transfer the sulfonate group of 3'-phosphoadenylyl-sulfate to the hydroxyl group of a flavonoid to produce a sulfate flavonoid ester.

Reactions in order:
1. quercetin + 3'-phosphoadenylyl-sulfate => H+ + adenosine 3',5'-bisphosphate + quercetin 3-sulfate (EC 2.8.2.25; FLAVONOL-3-SULFOTRANSFERASE-RXN)
   enzyme: flavonol 3-sulfotransferase, encoded by Zm00032ab055320, Zm00032ab125950, Zm00032ab145150, Zm00032ab145170, Zm00032ab145180, Zm00032ab342070
2. quercetin 3-sulfate + 3'-phosphoadenylyl-sulfate => adenosine 3',5'-bisphosphate + H+ + quercetin-3,3'-bissulfate (EC 2.8.2.26; 2.8.2.26-RXN)
   no enzyme is linked to this step in the database
3. quercetin-3,3'-bissulfate + 3'-phosphoadenylyl-sulfate => adenosine 3',5'-bisphosphate + quercetin 3,3',7-trissulfate (EC 2.8.2.28; 2.8.2.28-RXN)
   no enzyme is linked to this step in the database
4. quercetin 3,3',7-trissulfate + 3'-phosphoadenylyl-sulfate => adenosine 3',5'-bisphosphate + H+ + quercetin 3, 3', 4', 7-tetrasulfate (RXN-10132)
   no enzyme is linked to this step in the database
5. quercetin 3-sulfate + 3'-phosphoadenylyl-sulfate => adenosine 3',5'-bisphosphate + H+ + quercetin-3,4'-bissulfate (EC 2.8.2.27; 2.8.2.27-RXN)
   no enzyme is linked to this step in the database
   follows step 1
6. quercetin-3,4'-bissulfate + 3'-phosphoadenylyl-sulfate => adenosine 3',5'-bisphosphate + quercetin 3, 4', 7-trisulfate (RXN-10130)
   no enzyme is linked to this step in the database
7. quercetin 3, 4', 7-trisulfate + 3'-phosphoadenylyl-sulfate => adenosine 3',5'-bisphosphate + H+ + quercetin 3, 3', 4', 7-tetrasulfate (RXN-10131)
   no enzyme is linked to this step in the database
8. S-adenosyl-L-methionine + quercetin => H+ + isorhamnetin + S-adenosyl-L-homocysteine (EC 2.1.1.42; RXN-8262)
   no enzyme is linked to this step in the database
9. isorhamnetin + 3'-phosphoadenylyl-sulfate => adenosine 3',5'-bisphosphate + H+ + isorhamnetin 3-sulfate (RXN-10138)
   no enzyme is linked to this step in the database
10. isorhamnetin 3-sulfate + 3'-phosphoadenylyl-sulfate => H+ + adenosine 3',5'-bisphosphate + isorhamnetin 3, 4'-bisulfate (RXN-10244)
   no enzyme is linked to this step in the database

Genes (6): Zm00032ab055320, Zm00032ab125950, Zm00032ab145150, Zm00032ab145170, Zm00032ab145180, Zm00032ab342070
